Organism: Pusillimonas noertemannii. Proteins placed by automatic annotation (unreviewed entries).

Member: ribonucleoside-diphosphate reductase (EC 1.17.4.1). Genes: C7440_0561 (A0A2U1CQJ8), C7440_0560 (A0A2U1CQT6)
  a 2'-deoxyribonucleoside 5'-diphosphate + [thioredoxin]-disulfide + H2O = a ribonucleoside 5'-diphosphate + [thioredoxin]-dithiol [RHEA:23252]

Pathway: DNA replication (genetic information processing) in Pusillimonas noertemannii.
